FMN biosynthesis in Rhodobium orientis

Class: Cofactor biosynthesis. Proteins placed by automatic annotation (unreviewed entries).

Sub-pathway: FMN from riboflavin (ATP route)
Step 1 of 1: riboflavin kinase (EC 2.7.1.26); FAD synthase (EC 2.7.7.2). Genes: ribF (CH339_08025, A0A327JPQ7)
  riboflavin + ATP = FMN + ADP + H(+) [RHEA:14357]
  FMN + ATP + H(+) = FAD + diphosphate [RHEA:17237]
